Organism: Lacimicrobium alkaliphilum. Proteins placed by automatic annotation (unreviewed entries).

Sub-pathway: UDP-N-acetyl-alpha-D-glucosamine from N-acetyl-alpha-D-glucosamine 1-phosphate
Step 1 of 1: UDP-N-acetylglucosamine diphosphorylase (EC 2.7.7.23); glucosamine-1-phosphate N-acetyltransferase (EC 2.3.1.157). Genes: glmU (AT746_00085, A0A0U3A775)
  N-acetyl-alpha-D-glucosamine 1-phosphate + UTP + H(+) = UDP-N-acetyl-alpha-D-glucosamine + diphosphate [RHEA:13509]
  alpha-D-glucosamine 1-phosphate + acetyl-CoA = N-acetyl-alpha-D-glucosamine 1-phosphate + CoA + H(+) [RHEA:13725]

Pathway: UDP-N-acetyl-alpha-D-glucosamine biosynthesis (nucleotide-sugar biosynthesis) in Lacimicrobium alkaliphilum.
